Phenylalanine metabolism - Serratia liquefaciens
KEGG pathway slq00360
Organism: Serratia liquefaciens (Prokaryotes > Bacteria > Enterobacteria > Serratia)
The steps and any description are KEGG's general ones. This genome's genes are matched to them by orthology.
Only part of this genome's gene assignments is listed here.
Class: Metabolism > Amino acid metabolism

Phenylacetate degradation, phenylaxetate => acetyl-CoA/succinyl-CoA (module M00878, partly present)
(1) Phenylacetic acid => Phenylacetyl-CoA. ATP + Phenylacetic acid + CoA <=> AMP + Diphosphate + Phenylacetyl-CoA (R02539, EC 6.2.1.30). Catalysed by phenylacetate-CoA ligase: M495_15720.
(2) Phenylacetyl-CoA => 2-(1,2-Epoxy-1,2-dihydrophenyl)acetyl-CoA. Phenylacetyl-CoA + Oxygen + NADPH + H+ <=> 2-(1,2-Epoxy-1,2-dihydrophenyl)acetyl-CoA + H2O + NADP+ (R09838, EC 1.14.13.149). Catalysed by ring-1,2-phenylacetyl-CoA epoxidase subunit PaaA: paaA (M495_15670); ring-1,2-phenylacetyl-CoA epoxidase subunit PaaB: paaB (M495_15675); ring-1,2-phenylacetyl-CoA epoxidase subunit PaaC: M495_15680.
(3) 2-(1,2-Epoxy-1,2-dihydrophenyl)acetyl-CoA <=> 2-Oxepin-2(3H)-ylideneacetyl-CoA (R09837, EC 5.3.3.18). Catalysed by 2-(1,2-epoxy-1,2-dihydrophenyl)acetyl-CoA isomerase: M495_15700.
(4) 2-Oxepin-2(3H)-ylideneacetyl-CoA => 3-Oxo-5,6-dehydrosuberyl-CoA semialdehyde. 2-Oxepin-2(3H)-ylideneacetyl-CoA + H2O <=> 3-Oxo-5,6-dehydrosuberyl-CoA semialdehyde (R09836, EC 3.3.2.12). Catalysed by oxepin-CoA hydrolase / 3-oxo-5,6-dehydrosuberyl-CoA semialdehyde dehydrogenase: M495_15665.
(5) 3-Oxo-5,6-dehydrosuberyl-CoA semialdehyde => 3-Oxo-5,6-dehydrosuberyl-CoA. 3-Oxo-5,6-dehydrosuberyl-CoA semialdehyde + NADP+ + H2O <=> 3-Oxo-5,6-dehydrosuberyl-CoA + NADPH + H+ (R09820, EC 1.2.1.91). Catalysed by oxepin-CoA hydrolase / 3-oxo-5,6-dehydrosuberyl-CoA semialdehyde dehydrogenase: M495_15665.
(6) 3-Oxo-5,6-dehydrosuberyl-CoA => 5-Carboxy-2-pentenoyl-CoA. 3-Oxo-5,6-dehydrosuberyl-CoA + CoA <=> 5-Carboxy-2-pentenoyl-CoA + Acetyl-CoA (R09839, EC 2.3.1.223). Catalysed by 3-oxo-5,6-didehydrosuberyl-CoA/3-oxoadipyl-CoA thiolase: M495_15715; 2-(1,2-epoxy-1,2-dihydrophenyl)acetyl-CoA isomerase: M495_15700.
(7) 5-Carboxy-2-pentenoyl-CoA => (3S)-3-Hydroxyadipyl-CoA. 5-Carboxy-2-pentenoyl-CoA + H2O <=> (3S)-3-Hydroxyadipyl-CoA (R06942, EC 4.2.1.17). Catalysed by enoyl-CoA hydratase: M495_15695.
(8) (3S)-3-Hydroxyadipyl-CoA => 3-Oxoadipyl-CoA. (3S)-3-Hydroxyadipyl-CoA + NAD+ <=> 3-Oxoadipyl-CoA + NADH + H+ (R06941, EC 1.1.1.157). Catalysed by 3-hydroxybutyryl-CoA dehydrogenase: M495_08525, M495_15705.
(9) 3-Oxoadipyl-CoA => Succinyl-CoA. Succinyl-CoA + Acetyl-CoA <=> CoA + 3-Oxoadipyl-CoA (R00829, EC 2.3.1.174). Catalysed by 3-oxo-5,6-didehydrosuberyl-CoA/3-oxoadipyl-CoA thiolase: M495_15715.

Trans-cinnamate degradation, trans-cinnamate => acetyl-CoA (module M00545, partly present)
(1) trans-Cinnamate => cis-3-(3-Carboxyethenyl)-3,5-cyclohexadiene-1,2-diol. trans-Cinnamate + Oxygen + NADH + H+ <=> cis-3-(3-Carboxyethenyl)-3,5-cyclohexadiene-1,2-diol + NAD+ (R06783, EC 1.14.12.19). Catalysed by 3-phenylpropionate/trans-cinnamate dioxygenase ferredoxin reductase component: M495_20695.
(2) cis-3-(3-Carboxyethenyl)-3,5-cyclohexadiene-1,2-diol => trans-2,3-Dihydroxycinnamate. Reaction R06785.
(3) From the substrate of step 1: trans-Cinnamate => trans-3-Hydroxycinnamate. Reaction R06781.
(4) trans-3-Hydroxycinnamate => trans-2,3-Dihydroxycinnamate. trans-3-Hydroxycinnamate + Oxygen + NADH + H+ <=> trans-2,3-Dihydroxycinnamate + H2O + NAD+ (R06787, EC 1.14.13.127). Catalysed by 3-(3-hydroxy-phenyl)propionate hydroxylase: M495_12025.
(5) trans-2,3-Dihydroxycinnamate => 2-Hydroxy-6-ketononatrienedioate. Reaction R06788.
(6) 2-Hydroxy-6-ketononatrienedioate => 2-Hydroxy-2,4-pentadienoate. Reaction R06789.
(7) 2-Hydroxy-2,4-pentadienoate => 4-Hydroxy-2-oxopentanoate. 2-Hydroxy-2,4-pentadienoate + H2O <=> 4-Hydroxy-2-oxopentanoate (R02601, EC 4.2.1.80). Catalysed by 2-keto-4-pentenoate hydratase: M495_05215.
(8) 4-Hydroxy-2-oxopentanoate => Acetaldehyde. Acetaldehyde + Pyruvate <=> 4-Hydroxy-2-oxopentanoate (R00750, EC 4.1.3.39). Catalysed by 4-hydroxy 2-oxovalerate aldolase: M495_05205, M495_15440.
(9) Acetaldehyde <=> Acetyl-CoA. Acetaldehyde + CoA + NAD+ <=> Acetyl-CoA + NADH + H+ (R00228, EC 1.2.1.10). Catalysed by acetaldehyde dehydrogenase: M495_05210, M495_15445.

Further reactions
* 3-(3-Hydroxyphenyl)propanoic acid => 3-(2,3-Dihydroxyphenyl)propanoate. 3-(3-Hydroxyphenyl)propanoic acid + Oxygen + NADH + H+ <=> 3-(2,3-Dihydroxyphenyl)propanoate + H2O + NAD+ (R06786, EC 1.14.13.127). Catalysed by 3-(3-hydroxy-phenyl)propionate hydroxylase: M495_12025.
* Phenylpropanoate => cis-3-(Carboxy-ethyl)-3,5-cyclo-hexadiene-1,2-diol. Phenylpropanoate + Oxygen + NADH + H+ <=> cis-3-(Carboxy-ethyl)-3,5-cyclo-hexadiene-1,2-diol + NAD+ (R06782, EC 1.14.12.19). Catalysed by 3-phenylpropionate/trans-cinnamate dioxygenase ferredoxin reductase component: M495_20695.
* Phenyllactate <=> Phenylpyruvate. Phenyllactate + NAD+ <=> Phenylpyruvate + NADH + H+ (R01370, EC 1.1.1.237). Catalysed by hydroxycarboxylate dehydrogenase B: M495_09840.
* Phenylpyruvate <=> L-Phenylalanine. L-Phenylalanine + 2-Oxoglutarate <=> Phenylpyruvate + L-Glutamate (R00694, EC 2.6.1.1, 2.6.1.57, 2.6.1.9). Catalysed by aspartate aminotransferase: M495_08165; histidinol-phosphate aminotransferase: M495_07615; aromatic-amino-acid transaminase: M495_15750, M495_22380.
* D-Phenylalanine => Phenylpyruvate. D-Phenylalanine + H2O + Quinone <=> Phenylpyruvate + Ammonia + Hydroquinone (R01374, EC 1.4.5.1). Catalysed by D-amino-acid dehydrogenase: M495_13785.
* Phenylacetaldehyde <=> Phenylacetic acid. Phenylacetaldehyde + NAD+ + H2O <=> Phenylacetic acid + NADH + H+ (R02536, EC 1.2.1.39). Catalysed by phenylacetaldehyde dehydrogenase: M495_04185, M495_12055.
* 2-Phenylacetamide => Phenylacetic acid. 2-Phenylacetamide + H2O <=> Phenylacetic acid + Ammonia (R02540, EC 3.5.1.4). Catalysed by amidase: M495_23700.
* L-Phenylalanine => N-Acetyl-L-phenylalanine. Acetyl-CoA + L-Phenylalanine <=> CoA + N-Acetyl-L-phenylalanine (R00693, EC 2.3.1.53). Catalysed by L-phenylalanine/L-methionine N-acetyltransferase: M495_23450.
* L-Phenylalanine => 2-Phenylacetamide. L-Phenylalanine + Oxygen <=> 2-Phenylacetamide + CO2 (R00698, EC 1.11.1.21). Catalysed by catalase-peroxidase: M495_16305.
* Phenyllactate <=> Phenylpyruvate. Phenyllactate + NADP+ <=> Phenylpyruvate + NADPH + H+ (R01371, EC 1.1.1.237). Catalysed by hydroxycarboxylate dehydrogenase B: M495_09840.
